Glycerophospholipid metabolism in Pseudidiomarina homiensis

Class: Membrane lipid metabolism. Proteins placed by automatic annotation (unreviewed entries).

Member: glycerol-3-phosphate dehydrogenase [NAD(P)(+)] (EC 1.1.1.94); glycerol-3-phosphate dehydrogenase (NAD(+)) (EC 1.1.1.8). Genes: gpsA (CWI70_07385, A0A432Y6J0)
  sn-glycerol 3-phosphate + NAD(+) = dihydroxyacetone phosphate + NADH + H(+) [RHEA:11092]
  sn-glycerol 3-phosphate + NADP(+) = dihydroxyacetone phosphate + NADPH + H(+) [RHEA:11096]
